Butanoate metabolism - Rhodomicrobium vannielii
KEGG pathway rva00650
Organism: Rhodomicrobium vannielii (Prokaryotes > Bacteria > Alphaproteobacteria > Rhodomicrobium)
Derived from the reference map by orthology, which does not show that the pathway is active here.
Class: Metabolism > Carbohydrate metabolism

Reactions
Acetyl-CoA <=> Acetoacetyl-CoA. 2 Acetyl-CoA <=> CoA + Acetoacetyl-CoA (R00238, EC 2.3.1.9). Catalysed by acetyl-CoA C-acetyltransferase: Rvan_0023, Rvan_0557, Rvan_0850, Rvan_3408.
Succinate <=> Fumarate. Quinone + Succinate <=> Hydroquinone + Fumarate (R02164, EC 1.3.5.1). Catalysed by succinate dehydrogenase flavoprotein subunit: Rvan_0093; succinate dehydrogenase iron-sulfur subunit: Rvan_1599; succinate dehydrogenase cytochrome b subunit: Rvan_0095; succinate dehydrogenase membrane anchor subunit: Rvan_0094; succinate dehydrogenase flavoprotein subunit: Rvan_3006; succinate dehydrogenase iron-sulfur subunit: Rvan_3007; succinate dehydrogenase subunit C: Rvan_3008.
Butanoyl-CoA => Crotonoyl-CoA. Butanoyl-CoA + FAD <=> FADH2 + Crotonoyl-CoA (R01175, EC 1.3.8.1). Catalysed by butyryl-CoA dehydrogenase: Rvan_3409.
Crotonoyl-CoA <=> (S)-3-Hydroxybutanoyl-CoA. (S)-3-Hydroxybutanoyl-CoA <=> Crotonoyl-CoA + H2O (R03026, EC 4.2.1.17). Catalysed by enoyl-CoA hydratase: Rvan_2233, Rvan_3415; 3-hydroxyacyl-CoA dehydrogenase / enoyl-CoA hydratase / 3-hydroxybutyryl-CoA epimerase: Rvan_0558, Rvan_0849.
(S)-3-Hydroxybutanoyl-CoA <=> Acetoacetyl-CoA. (S)-3-Hydroxybutanoyl-CoA + NAD+ <=> Acetoacetyl-CoA + NADH + H+ (R01975, EC 1.1.1.35). Catalysed by 3-hydroxyacyl-CoA dehydrogenase / enoyl-CoA hydratase / 3-hydroxybutyryl-CoA epimerase: Rvan_0558, Rvan_0849; 3-hydroxyacyl-CoA dehydrogenase: Rvan_2899.
(S)-3-Hydroxybutanoyl-CoA <=> Acetoacetyl-CoA. (S)-3-Hydroxybutanoyl-CoA + NADP+ <=> Acetoacetyl-CoA + NADPH + H+ (R01976, EC 1.1.1.157). Catalysed by 3-hydroxybutyryl-CoA dehydrogenase: Rvan_3502.
(S)-3-Hydroxybutanoyl-CoA <=> (R)-3-Hydroxybutanoyl-CoA (R03276, EC 5.1.2.3). Catalysed by 3-hydroxyacyl-CoA dehydrogenase / enoyl-CoA hydratase / 3-hydroxybutyryl-CoA epimerase: Rvan_0558, Rvan_0849.
(R)-3-Hydroxybutanoyl-CoA <=> Acetoacetyl-CoA. (R)-3-Hydroxybutanoyl-CoA + NADP+ <=> Acetoacetyl-CoA + NADPH + H+ (R01977, EC 1.1.1.36). Catalysed by acetoacetyl-CoA reductase: Rvan_0022.
(R)-3-Hydroxybutanoyl-CoA <=> Crotonoyl-CoA. (R)-3-Hydroxybutanoyl-CoA <=> Crotonoyl-CoA + H2O (R03027, EC 4.2.1.55). Catalysed by 3-hydroxybutyryl-CoA dehydratase: Rvan_1595.
(R)-3-Hydroxybutanoyl-CoA <=> Poly-beta-hydroxybutyrate. n (R)-3-Hydroxybutanoyl-CoA <=> Poly-beta-hydroxybutyrate + n CoA (R04254, EC 2.3.1.304). Catalysed by poly[(R)-3-hydroxyalkanoate] polymerase subunit PhaC: Rvan_1392, Rvan_2368.
Poly-beta-hydroxybutyrate <=> (R)-3-((R)-3-Hydroxybutanoyloxy)butanoate. Poly-beta-hydroxybutyrate + H2O <=> Poly[(R)-3-hydroxybutanoate]x + (R)-3-((R)-3-Hydroxybutanoyloxy)butanoate (R05118, EC 3.1.1.75). Catalysed by poly(3-hydroxybutyrate) depolymerase: Rvan_0242, Rvan_0929.
